# RNA processing > pre-mRNA splicing > U2-type-intron-specific major spliceosome > U2 small nuclear ribonucleoprotein particle (snRNP) > pre-mRNA splicing factor (SPF30)

Organism: Dioscorea dumetorum
Source: MapMan bin assignment (PLAZA 5.0)

Genes assigned to this bin (2):
- DDU466G0008
- DDU556G1086

Identifier: 16.2.1.2.6
Parent bin: RNA processing > pre-mRNA splicing > U2-type-intron-specific major spliceosome > U2 small nuclear ribonucleoprotein particle (snRNP)
